Organism: Mus musculus (translated from human by orthology)
Evidence: text mining, prediction, high-throughput screens or automatic expansion of pathway diagrams; not curated as such by hand

Text-mined or predicted regulation:
Transcription factors without a cited paper, each regulates transcription of [this gene product]: Ets1 [ARACNe-GTEx, PAZAR, DoRothEA confidence D]; Hnf4a, Mitf [PAZAR, DoRothEA confidence D]

Target: Mrpl2
Identifier: Q9D773
Protein name: Large ribosomal subunit protein uL2m